Organism: Herbinix hemicellulosilytica. Proteins placed by automatic annotation (unreviewed entries).

Sub-pathway: phenylpyruvate from prephenate
Step 1 of 1: prephenate dehydratase (EC 4.2.1.51); chorismate mutase (EC 5.4.99.5). Genes: HHT355_0624 (A0A0H5SU34)
  prephenate + H(+) = 3-phenylpyruvate + CO2 + H2O [RHEA:21648]
  chorismate = prephenate [RHEA:13897]

Pathway: L-phenylalanine biosynthesis (amino-acid biosynthesis) in Herbinix hemicellulosilytica.
